Pathway: Autoimmune thyroid disease - Panthera pardus (leopard)
KEGG pathway ppad05320
Organism: Panthera pardus (leopard) (Eukaryotes > Animals > Mammals > Carnivora)
The steps and any description are KEGG's general ones. This genome's genes are matched to them by orthology.
Class: Human Diseases > Immune disease

[Interactions and regulation (reference wiring, genes placed by orthology)]
CD80/CD86 activates CD28.
FASLG activates FAS.
CD40LG activates CD40.
CD86 activates CD28.

[Genes]
TPO (109258749): thyroid peroxidase [K00431; EC 1.11.1.8]
109254955: granzyme B [K01353; EC 3.4.21.79]
109254957: granzyme B [K01353; EC 3.4.21.79]
CD40 (109272341): tumor necrosis factor receptor superfamily member 5 [K03160]
CD40LG (109250461): tumor necrosis factor ligand superfamily member 5 [K03161]
TSHR (109274402): thyrotropin receptor isoform X1 [K04249]
FASLG (109252525): tumor necrosis factor ligand superfamily member 6 [K04389]
FAS (109255367): tumor necrosis factor receptor superfamily member 6 [K04390]
TSHB (109272111): thyrotropin subunit beta [K05251]
CD80 (109266433): T-lymphocyte activation antigen CD80 isoform X1 [K05412]
CD86 (109266469): T-lymphocyte activation antigen CD86 isoform X1 [K05413]
109247112: interferon alpha [K05414]
109247120: interferon alpha [K05414]
109247123: interferon alpha [K05414]
109261306: interferon alpha [K05414]
109261307: interferon alpha [K05414]
IL5 (109250892): interleukin-5 [K05428]
IL2 (109248906): interleukin-2 [K05429]
IL4 (109250887): interleukin-4 [K05430]
IL10 (109255562): interleukin-10 isoform X1 [K05443]
CD28 (109265193): T-cell-specific surface glycoprotein CD28 [K06470]
CTLA4 (109265192): cytotoxic T-lymphocyte-associated protein 4 [K06538]
109249533: MHC class I antigen [K06751]
109249536: MHC class I antigen [K06751]
109260547: MHC class I antigen [K06751]
109260633: MHC class I antigen [K06751]
109261321: MHC class I antigen [K06751]
109261353: MHC class I antigen [K06751]
109261485: MHC class I antigen [K06751]
109261493: MHC class I antigen [K06751]
109261573: MHC class I antigen [K06751]
109260700: HLA class II histocompatibility antigen, DR alpha chain [K06752]
109260707: LOW QUALITY PROTEIN: HLA class II histocompatibility antigen, DRB1-4 beta chain-like [K06752]
109261297: DLA class II histocompatibility antigen, DR-1 beta chain-like [K06752]
109261394: H-2 class II histocompatibility antigen, E-S beta chain-like [K06752]
109271408: HLA class II histocompatibility antigen, DO beta chain-like isoform X1 [K06752]
109271415: HLA class II histocompatibility antigen, DM beta chain isoform X1 [K06752]
109271416: HLA class II histocompatibility antigen, DM alpha chain [K06752]
109271420: HLA class II histocompatibility antigen, DO alpha chain-like [K06752]
109271422: RLA class II histocompatibility antigen, DP alpha-1 chain-like isoform X1 [K06752]
109271423: LOW QUALITY PROTEIN: HLA class II histocompatibility antigen, DP beta 1 chain [K06752]
PRF1 (109264370): perforin-1 isoform X1 [K07818]
CGA (109263275): glycoprotein hormones alpha chain [K08522]
TG (109273109): thyroglobulin [K10809]
